Fatty acid beta-oxidation in Pseudacidovorax intermedius

Class: Lipid metabolism. Proteins placed by automatic annotation (unreviewed entries).

Member: 3-hydroxyacyl-CoA dehydrogenase (EC 1.1.1.35). Genes: NS331_15110 (A0A147GRF8), NS331_06870 (A0A147H188), NS331_06160 (A0A147H3X2), NS331_05935 (A0A147H4Q9), NS331_05690 (A0A147H4T1), NS331_00155 (A0A147HCQ3), DFR41_109134 (A0A370F9L0), DFR41_105331 (A0A370FEF1), DFR41_104147 (A0A370FFA3), DFR41_101831 (A0A370FPU6), DFR41_101162 (A0A370FPY0)
  a (3S)-3-hydroxyacyl-CoA + NAD(+) = a 3-oxoacyl-CoA + NADH + H(+) [RHEA:22432]
Other members. Genes: NS331_03080 (A0A147HAG5), DFR41_101851 (A0A370FPW5)
